Organism: Homo sapiens

Components:
1. FPGT (Fucose-1-phosphate guanylyltransferase, UniProt O14772)
2. GDF9 (Growth/differentiation factor 9, UniProt O60383)
3. ZNF888 (Zinc finger protein 888, UniProt P0CJ79)
4. ZNF691 (Zinc finger protein 691, UniProt Q5VV52)
5. NARF (Nuclear prelamin A recognition factor, UniProt Q9UHQ1)

hu.MAP: huMAP3_10714.1
Evidence: machine learning method evidence used in automatic assertion (ECO:0008004)

Complex: Predicted complex FPGT-GDF9-NARF-ZNF691 and others
Complex Portal accession: CPX-11939